Pentose phosphate pathway in Desulfobulbus oralis HOT041ORNL

Genome GCF_002952055.1 (Thermodesulfobacteriota); 3 of 8 orthologous groups present.

- Rpe, Ribulose-5-phosphate 3-epimerase (COG0036; EC 5.1.3.1): CAY53_RS04495 (WP_104937436.1, 229 aa)
  D-ribulose 5-phosphate = D-xylulose 5-phosphate
- RpiB, Ribose 5-phosphate isomerase B (COG0698; EC 5.3.1.6): CAY53_RS00335 (WP_104935445.1, 141 aa)
  aldehydo-D-ribose 5-phosphate = D-ribulose 5-phosphate
- TalB, Transaldolase (COG0176; EC 2.2.1.2): CAY53_RS08890 (WP_104936807.1, 214 aa)
  D-sedoheptulose 7-phosphate + D-glyceraldehyde 3-phosphate = D-erythrose 4-phosphate + beta-D-fructose 6-phosphate
Not found in this genome: Zwf (COG0364), Pgl (COG0363), Gnd (COG0362), RpiA (COG0120), TktA (COG0021)
